Organism: Oryzias sinensis. Proteins placed by automatic annotation (unreviewed entries).

Sub-pathway: phosphatidylglycerol from CDP-diacylglycerol
Step 1 of 2: CDP-diacylglycerol--glycerol-3-phosphate 1-phosphatidyltransferase (EC 2.7.8.5). Genes: ENSOSIG00000010664.1 (A0A8C7XZE8)
  a CDP-1,2-diacyl-sn-glycerol + sn-glycerol 3-phosphate = a 1,2-diacyl-sn-glycero-3-phospho-(1'-sn-glycero-3'-phosphate) + CMP + H(+) [RHEA:12593]

Pathway: phosphatidylglycerol biosynthesis (phospholipid metabolism) in Oryzias sinensis.
